Regulon: PSME_00013688 targets
Species: Pseudotsuga menziesii
Database: PlantRegMap
Method: promoter scan with the factor's binding motif, no further support

Genes with the motif in their promoter (347):
PSME_00015071 PSME_00009439 PSME_00026497 PSME_00001616 PSME_00007965 PSME_00049374 PSME_00009498 PSME_00005276 PSME_00034177 PSME_00002675 PSME_00000481 PSME_00022281 PSME_00021693 PSME_00054363 PSME_00039497 PSME_00046342 PSME_00046637 PSME_00014456 PSME_00018486 PSME_00008211 PSME_00054542 PSME_00054739 PSME_00009676 PSME_00049846 PSME_00015353
PSME_00004304 PSME_00023832 PSME_00024943 PSME_00038343 PSME_00033474 PSME_00014355 PSME_00031763 PSME_00042641 PSME_00056062 PSME_00035815 PSME_00003537 PSME_00011322 PSME_00049073 PSME_00036929 PSME_00014641 PSME_00032762 PSME_00014945 PSME_00030113 PSME_00055693 PSME_00042432 PSME_00035345 PSME_00051987 PSME_00007421 PSME_00025218 PSME_00041747
PSME_00028693 PSME_00056446 PSME_00009895 PSME_00016467 PSME_00030151 PSME_00052961 PSME_00004245 PSME_00035022 PSME_00017367 PSME_00015238 PSME_00013587 PSME_00007297 PSME_00056140 PSME_00017047 PSME_00027423 PSME_00011332 PSME_00014408 PSME_00032228 PSME_00029871 PSME_00017517 PSME_00007551 PSME_00029242 PSME_00004959 PSME_00036824 PSME_00020407
PSME_00041818 PSME_00044119 PSME_00028724 PSME_00042873 PSME_00020573 PSME_00044379 PSME_00000870 PSME_00000494 PSME_00054272 PSME_00042860 PSME_00005642 PSME_00039484 PSME_00042507 PSME_00002607 PSME_00025776 PSME_00053464 PSME_00056513 PSME_00046077 PSME_00011045 PSME_00032635 PSME_00046054 PSME_00049534 PSME_00037689 PSME_00015663 PSME_00027404
PSME_00056522 PSME_00038906 PSME_00044390 PSME_00031021 PSME_00042814 PSME_00012989 PSME_00038678 PSME_00037895 PSME_00052306 PSME_00048359 PSME_00055165 PSME_00011481 PSME_00023817 PSME_00002046 PSME_00017703 PSME_00052295 PSME_00056987 PSME_00043380 PSME_00043446 PSME_00000315 PSME_00052614 PSME_00015038 PSME_00025560 PSME_00003399 PSME_00030125
PSME_00000986 PSME_00030256 PSME_00040248 PSME_00034413 PSME_00021589 PSME_00051899 PSME_00010378 PSME_00053864 PSME_00002305 PSME_00001721 PSME_00010150 PSME_00053041 PSME_00048028 PSME_00022507 PSME_00001965 PSME_00053679 PSME_00015213 PSME_00020458 PSME_00037900 PSME_00043189 PSME_00021766 PSME_00018249 PSME_00030194 PSME_00056679 PSME_00020378
PSME_00005912 PSME_00025187 PSME_00043321 PSME_00037929 PSME_00036354 PSME_00044049 PSME_00056971 PSME_00011111 PSME_00048001 PSME_00031798 PSME_00005122 PSME_00051037 PSME_00056538 PSME_00017344 PSME_00015815 PSME_00015263 PSME_00037258 PSME_00025697 PSME_00034700 PSME_00054720 PSME_00007742 PSME_00012716 PSME_00001472 PSME_00039526 PSME_00018593
PSME_00042872 PSME_00020212 PSME_00043309 PSME_00035257 PSME_00045197 PSME_00012777 PSME_00021653 PSME_00039135 PSME_00031839 PSME_00006408 PSME_00050073 PSME_00042106 PSME_00054511 PSME_00044679 PSME_00034886 PSME_00000212 PSME_00022556 PSME_00012664 PSME_00050136 PSME_00045113 PSME_00040965 PSME_00015041 PSME_00040757 PSME_00044077 PSME_00004464
PSME_00048736 PSME_00046639 PSME_00040646 PSME_00022506 PSME_00001167 PSME_00028764 PSME_00017828 PSME_00056218 PSME_00030887 PSME_00045733 PSME_00048027 PSME_00014670 PSME_00027789 PSME_00018594 PSME_00020511 PSME_00022484 PSME_00054006 PSME_00035546 PSME_00046363 PSME_00051124 PSME_00028594 PSME_00013760 PSME_00023706 PSME_00053780 PSME_00051861
PSME_00016123 PSME_00043184 PSME_00055956 PSME_00042285 PSME_00040805 PSME_00019987 PSME_00013357 PSME_00019304 PSME_00025970 PSME_00015661 PSME_00047572 PSME_00046196 PSME_00020819 PSME_00040036 PSME_00008978 PSME_00007476 PSME_00041206 PSME_00046052 PSME_00048715 PSME_00009615 PSME_00035665 PSME_00018153 PSME_00015974 PSME_00014426 PSME_00026039
PSME_00001141 PSME_00002553 PSME_00008891 PSME_00003006 PSME_00032847 PSME_00047903 PSME_00002464 PSME_00046645 PSME_00049972 PSME_00036273 PSME_00056714 PSME_00041085 PSME_00009848 PSME_00048334 PSME_00028051 PSME_00028968 PSME_00002652 PSME_00009600 PSME_00017149 PSME_00013764 PSME_00025432 PSME_00036174 PSME_00010144 PSME_00027831 PSME_00019398
PSME_00004131 PSME_00020377 PSME_00024994 PSME_00001023 PSME_00020651 PSME_00018074 PSME_00017362 PSME_00055034 PSME_00003004 PSME_00020024 PSME_00003237 PSME_00017364 PSME_00039552 PSME_00015911 PSME_00004810 PSME_00030886 PSME_00004032 PSME_00049005 PSME_00000135 PSME_00019912 PSME_00021325 PSME_00034321 PSME_00049441 PSME_00009805 PSME_00029375
PSME_00046004 PSME_00032203 PSME_00032314 PSME_00011039 PSME_00041039 PSME_00032879 PSME_00018447 PSME_00056343 PSME_00050702 PSME_00034803 PSME_00039356 PSME_00033568 PSME_00015856 PSME_00039633 PSME_00023618 PSME_00022554 PSME_00047048 PSME_00038006 PSME_00026346 PSME_00006227 PSME_00030888 PSME_00035472 PSME_00054865 PSME_00049984 PSME_00037770
PSME_00052619 PSME_00040559 PSME_00013390 PSME_00044236 PSME_00052199 PSME_00040754 PSME_00020753 PSME_00019169 PSME_00008500 PSME_00027399 PSME_00043672 PSME_00047682 PSME_00050564 PSME_00014454 PSME_00035511 PSME_00001862 PSME_00040934 PSME_00047343 PSME_00023179 PSME_00040783 PSME_00010080 PSME_00029983
